# Enzyme classification > EC_1 oxidoreductases > EC_1.14 oxidoreductase acting on paired donor with incorporation or reduction of molecular oxygen

Organism: Petunia axillaris
Source: MapMan bin assignment (PLAZA 5.0)

Genes assigned to this bin (512):
Peaxi162Scf00045g02114, Peaxi162Scf00003g00183, Peaxi162Scf00004g03015, Peaxi162Scf00268g01219, Peaxi162Scf00965g00034, Peaxi162Scf00175g00326, Peaxi162Scf00195g00519, Peaxi162Scf00103g00112, Peaxi162Scf00160g01644, Peaxi162Scf00004g00351, Peaxi162Scf00030g00277, Peaxi162Scf00299g00866, Peaxi162Scf00126g00421, Peaxi162Scf01142g00021, Peaxi162Scf00110g00147, Peaxi162Scf00416g00419, Peaxi162Scf00714g00428, Peaxi162Scf00002g00015, Peaxi162Scf00560g00072, Peaxi162Scf00692g00510, Peaxi162Scf00078g00919, Peaxi162Scf01329g00020, Peaxi162Scf00081g00620, Peaxi162Scf00188g01339, Peaxi162Scf00712g00059,
Peaxi162Scf00556g00035, Peaxi162Scf00440g00052, Peaxi162Scf00714g00524, Peaxi162Scf00975g00122, Peaxi162Scf00319g00523, Peaxi162Scf00767g00210, Peaxi162Scf00712g00315, Peaxi162Scf00597g00110, Peaxi162Scf00154g01150, Peaxi162Scf00925g00327, Peaxi162Scf00504g00086, Peaxi162Scf00002g00024, Peaxi162Scf00833g00411, Peaxi162Scf01229g00411, Peaxi162Scf00106g01710, Peaxi162Scf00135g00013, Peaxi162Scf00188g01225, Peaxi162Scf00175g00089, Peaxi162Scf00312g00220, Peaxi162Scf00089g00523, Peaxi162Scf00002g00114, Peaxi162Scf00045g00087, Peaxi162Scf00579g00626, Peaxi162Scf00002g10014, Peaxi162Scf01276g00002,
Peaxi162Scf00299g00842, Peaxi162Scf00384g00008, Peaxi162Scf00498g00217, Peaxi162Scf00091g00720, Peaxi162Scf01644g00001, Peaxi162Scf00945g00119, Peaxi162Scf00170g01338, Peaxi162Scf00801g00712, Peaxi162Scf00038g00211, Peaxi162Scf00610g00022, Peaxi162Scf00222g01022, Peaxi162Scf00469g00078, Peaxi162Scf00801g00061, Peaxi162Scf00038g00918, Peaxi162Scf00201g00414, Peaxi162Scf00330g00019, Peaxi162Scf00841g00111, Peaxi162Scf00002g00216, Peaxi162Scf00188g00719, Peaxi162Scf00695g00215, Peaxi162Scf00207g00623, Peaxi162Scf00322g01519, Peaxi162Scf00062g01611, Peaxi162Scf00285g00720, Peaxi162Scf00008g00479,
Peaxi162Scf00807g00079, Peaxi162Scf01022g00110, Peaxi162Scf00304g01224, Peaxi162Scf00959g00122, Peaxi162Scf00369g00016, Peaxi162Scf00416g00416, Peaxi162Scf00688g00020, Peaxi162Scf00005g00359, Peaxi162Scf00135g00005, Peaxi162Scf00895g00039, Peaxi162Scf00110g00153, Peaxi162Scf00825g00425, Peaxi162Scf00024g01923, Peaxi162Scf00077g00034, Peaxi162Scf00045g00101, Peaxi162Scf02148g00024, Peaxi162Scf00130g01333, Peaxi162Scf00502g00829, Peaxi162Scf00175g00116, Peaxi162Scf00003g00181, Peaxi162Scf00032g00191, Peaxi162Scf00491g00038, Peaxi162Scf00169g00079, Peaxi162Scf00712g00611, Peaxi162Scf00160g00018,
Peaxi162Scf00047g02318, Peaxi162Scf01866g00003, Peaxi162Scf00381g00915, Peaxi162Scf00078g00002, Peaxi162Scf00469g00724, Peaxi162Scf00141g01330, Peaxi162Scf00069g02237, Peaxi162Scf00543g00051, Peaxi162Scf00993g00210, Peaxi162Scf00024g02218, Peaxi162Scf00175g00712, Peaxi162Scf00719g00032, Peaxi162Scf00213g00102, Peaxi162Scf00712g00414, Peaxi162Scf01312g00039, Peaxi162Scf00286g00252, Peaxi162Scf00475g00216, Peaxi162Scf00032g02220, Peaxi162Scf00795g00061, Peaxi162Scf00038g00318, Peaxi162Scf00330g00210, Peaxi162Scf00695g00213, Peaxi162Scf00504g00052, Peaxi162Scf00175g01123, Peaxi162Scf00285g00442,
Peaxi162Scf00712g00511, Peaxi162Scf00188g00718, Peaxi162Scf00420g00139, Peaxi162Scf00121g01110, Peaxi162Scf00008g00476, Peaxi162Scf00434g00014, Peaxi162Scf01251g00014, Peaxi162Scf00915g00252, Peaxi162Scf00073g00239, Peaxi162Scf00374g00022, Peaxi162Scf00154g00926, Peaxi162Scf00160g00127, Peaxi162Scf00469g00729, Peaxi162Scf00032g00125, Peaxi162Scf00431g00214, Peaxi162Scf00185g00131, Peaxi162Scf00753g00052, Peaxi162Scf00964g00143, Peaxi162Scf00188g01348, Peaxi162Scf00791g00428, Peaxi162Scf00534g00610, Peaxi162Scf00712g00513, Peaxi162Scf00460g00099, Peaxi162Scf00535g00004, Peaxi162Scf00003g04425,
Peaxi162Scf00013g03445, Peaxi162Scf00134g00613, Peaxi162Scf00078g00339, Peaxi162Scf00491g00067, Peaxi162Scf00188g01335, Peaxi162Scf00305g00815, Peaxi162Scf00089g01110, Peaxi162Scf00469g00824, Peaxi162Scf00045g00093, Peaxi162Scf03596g00005, Peaxi162Scf00175g00711, Peaxi162Scf00040g00423, Peaxi162Scf00286g00648, Peaxi162Scf01276g00036, Peaxi162Scf00434g00022, Peaxi162Scf00175g00930, Peaxi162Scf00946g00055, Peaxi162Scf00207g00752, Peaxi162Scf00696g00018, Peaxi162Scf00088g00818, Peaxi162Scf00135g00086, Peaxi162Scf00024g01922, Peaxi162Scf00024g02015, Peaxi162Scf00915g00235, Peaxi162Scf00032g01118,
Peaxi162Scf01442g00009, Peaxi162Scf00152g01637, Peaxi162Scf00467g00051, Peaxi162Scf00014g00312, Peaxi162Scf00502g00828, Peaxi162Scf00024g02221, Peaxi162Scf00106g00192, Peaxi162Scf00154g01138, Peaxi162Scf00113g00222, Peaxi162Scf01176g00019, Peaxi162Scf00003g04524, Peaxi162Scf00113g00316, Peaxi162Scf00089g01239, Peaxi162Scf00459g00124, Peaxi162Scf00049g00911, Peaxi162Scf00008g02013, Peaxi162Scf00266g00068, Peaxi162Scf00049g00075, Peaxi162Scf00175g01030, Peaxi162Scf00060g00436, Peaxi162Scf00003g01822, Peaxi162Scf00110g00133, Peaxi162Scf00062g00612, Peaxi162Scf00127g00015, Peaxi162Scf00390g00225,
Peaxi162Scf03088g00002, Peaxi162Scf00105g01227, Peaxi162Scf01347g00124, Peaxi162Scf00024g01820, Peaxi162Scf00833g00048, Peaxi162Scf01276g00043, Peaxi162Scf00993g00012, Peaxi162Scf00296g00029, Peaxi162Scf00610g00021, Peaxi162Scf00475g00037, Peaxi162Scf00312g00310, Peaxi162Scf00873g00112, Peaxi162Scf00795g00056, Peaxi162Scf00071g00138, Peaxi162Scf78371g00001, Peaxi162Scf00024g02217, Peaxi162Scf00814g00018, Peaxi162Scf00915g00228, Peaxi162Scf28840g00001, Peaxi162Scf00108g00417, Peaxi162Scf00712g00319, Peaxi162Scf00652g00022, Peaxi162Scf00337g00926, Peaxi162Scf00668g00317, Peaxi162Scf00538g00071,
Peaxi162Scf00005g01018, Peaxi162Scf21573g00001, Peaxi162Scf00599g00514, Peaxi162Scf00137g00152, Peaxi162Scf01276g00042, Peaxi162Scf00684g00571, Peaxi162Scf02248g00007, Peaxi162Scf00440g00043, Peaxi162Scf03445g00003, Peaxi162Scf00003g03346, Peaxi162Scf00020g00213, Peaxi162Scf00538g00072, Peaxi162Scf00440g00059, Peaxi162Scf16336g00004, Peaxi162Scf00003g05240, Peaxi162Scf19110g00003, Peaxi162Scf00879g00018, Peaxi162Scf45440g00003, Peaxi162Scf01132g00021, Peaxi162Scf00207g00835, Peaxi162Scf04970g00004, Peaxi162Scf00695g00038, Peaxi162Scf00207g00535, Peaxi162Scf00474g00416, Peaxi162Scf00043g00014,
Peaxi162Scf01544g00020, Peaxi162Scf00163g00115, Peaxi162Scf00072g00059, Peaxi162Scf00141g01432, Peaxi162Scf00540g00218, Peaxi162Scf05942g00001, Peaxi162Scf00052g00710, Peaxi162Scf00965g00013, Peaxi162Scf00154g01136, Peaxi162Scf00134g00511, Peaxi162Scf00175g00810, Peaxi162Scf00469g00817, Peaxi162Scf00469g00822, Peaxi162Scf01660g00009, Peaxi162Scf00069g02247, Peaxi162Scf00113g00022, Peaxi162Scf00062g00181, Peaxi162Scf00010g00611, Peaxi162Scf00274g00750, Peaxi162Scf00712g00416, Peaxi162Scf00712g00417, Peaxi162Scf00418g00732, Peaxi162Scf01089g00016, Peaxi162Scf00807g00710, Peaxi162Scf00036g00068,
Peaxi162Scf00579g00622, Peaxi162Scf00312g00017, Peaxi162Scf00078g00023, Peaxi162Scf79319g00001, Peaxi162Scf00113g00024, Peaxi162Scf00032g00152, Peaxi162Scf00109g00064, Peaxi162Scf00002g02012, Peaxi162Scf00032g01117, Peaxi162Scf00003g04427, Peaxi162Scf01563g00005, Peaxi162Scf00050g00158, Peaxi162Scf00002g01919, Peaxi162Scf00024g02110, Peaxi162Scf00171g00050, Peaxi162Scf00133g00134, Peaxi162Scf00002g00013, Peaxi162Scf00126g00326, Peaxi162Scf00154g01146, Peaxi162Scf00009g01714, Peaxi162Scf00266g00717, Peaxi162Scf00396g00036, Peaxi162Scf00312g00313, Peaxi162Scf00444g00723, Peaxi162Scf00073g00134,
Peaxi162Scf00146g00055, Peaxi162Scf00078g00022, Peaxi162Scf00286g00940, Peaxi162Scf00049g00042, Peaxi162Scf00403g00217, Peaxi162Scf00408g00016, Peaxi162Scf00078g00120, Peaxi162Scf01517g00010, Peaxi162Scf00273g00018, Peaxi162Scf00993g00024, Peaxi162Scf01327g00125, Peaxi162Scf01276g00039, Peaxi162Scf00444g00424, Peaxi162Scf00460g00075, Peaxi162Scf00268g01215, Peaxi162Scf00016g01335, Peaxi162Scf00078g00835, Peaxi162Scf00040g00416, Peaxi162Scf00704g00064, Peaxi162Scf00329g00618, Peaxi162Scf01292g00031, Peaxi162Scf00185g01623, Peaxi162Scf00945g00117, Peaxi162Scf01276g00037, Peaxi162Scf00003g05246,
Peaxi162Scf00079g02322, Peaxi162Scf00126g00321, Peaxi162Scf00491g00025, Peaxi162Scf00300g00048, Peaxi162Scf01546g00001, Peaxi162Scf00141g00025, Peaxi162Scf00032g02812, Peaxi162Scf00964g00142, Peaxi162Scf00164g00091, Peaxi162Scf00007g02210, Peaxi162Scf00190g00011, Peaxi162Scf01651g00004, Peaxi162Scf00188g01216, Peaxi162Scf00002g00215, Peaxi162Scf00037g00016, Peaxi162Scf00082g02010, Peaxi162Scf00497g00076, Peaxi162Scf00087g01610, Peaxi162Scf00109g00114, Peaxi162Scf00075g01545, Peaxi162Scf00538g00111, Peaxi162Scf00004g00343, Peaxi162Scf00704g00006, Peaxi162Scf00359g00013, Peaxi162Scf00538g00015,
Peaxi162Scf00032g01511, Peaxi162Scf00024g02011, Peaxi162Scf00266g00719, Peaxi162Scf00993g00211, Peaxi162Scf00078g10023, Peaxi162Scf00597g00018, Peaxi162Scf00369g00023, Peaxi162Scf00166g01119, Peaxi162Scf00183g00067, Peaxi162Scf00064g00224, Peaxi162Scf00164g00011, Peaxi162Scf00684g00573, Peaxi162Scf00286g00938, Peaxi162Scf00066g00097, Peaxi162Scf00014g00041, Peaxi162Scf02148g00023, Peaxi162Scf00678g00019, Peaxi162Scf01089g00011, Peaxi162Scf00024g01924, Peaxi162Scf00879g00007, Peaxi162Scf00135g00424, Peaxi162Scf00538g00019, Peaxi162Scf00188g00133, Peaxi162Scf00695g00039, Peaxi162Scf00192g00086,
Peaxi162Scf00712g00419, Peaxi162Scf00103g00008, Peaxi162Scf00266g00069, Peaxi162Scf00976g00315, Peaxi162Scf00024g00038, Peaxi162Scf00163g00008, Peaxi162Scf00280g00014, Peaxi162Scf00945g00017, Peaxi162Scf00032g00282, Peaxi162Scf00188g01224, Peaxi162Scf00005g00118, Peaxi162Scf00175g01128, Peaxi162Scf00024g00035, Peaxi162Scf00016g01348, Peaxi162Scf00007g00718, Peaxi162Scf00201g00243, Peaxi162Scf00111g00321, Peaxi162Scf00100g00012, Peaxi162Scf01052g00326, Peaxi162Scf00050g00052, Peaxi162Scf00005g01017, Peaxi162Scf00234g00412, Peaxi162Scf00845g00311, Peaxi162Scf00291g00041, Peaxi162Scf00245g00053,
Peaxi162Scf00049g00088, Peaxi162Scf00002g00019, Peaxi162Scf00013g00226, Peaxi162Scf00045g01928, Peaxi162Scf00723g00054, Peaxi162Scf00801g00736, Peaxi162Scf00035g02918, Peaxi162Scf00586g00077, Peaxi162Scf01276g00047, Peaxi162Scf22964g00001, Peaxi162Scf00185g00159, Peaxi162Scf00973g00025, Peaxi162Scf04003g00004, Peaxi162Scf00299g01147, Peaxi162Scf00042g02725, Peaxi162Scf00245g00066, Peaxi162Scf01566g00007, Peaxi162Scf00491g00110, Peaxi162Scf01218g00211, Peaxi162Scf00188g01221, Peaxi162Scf00695g00008, Peaxi162Scf00135g00012, Peaxi162Scf00004g00465, Peaxi162Scf01208g00146, Peaxi162Scf00049g00085,
Peaxi162Scf00154g01149, Peaxi162Scf00003g04123, Peaxi162Scf00638g00005, Peaxi162Scf00549g00224, Peaxi162Scf00089g01240, Peaxi162Scf00954g00024, Peaxi162Scf00799g00218, Peaxi162Scf00185g00115, Peaxi162Scf00304g01019, Peaxi162Scf00696g00013, Peaxi162Scf00092g00023, Peaxi162Scf00032g01116, Peaxi162Scf00175g00713, Peaxi162Scf00100g00213, Peaxi162Scf00111g01140, Peaxi162Scf00538g00017, Peaxi162Scf00047g01928, Peaxi162Scf00045g02026, Peaxi162Scf00040g00052, Peaxi162Scf00039g00333, Peaxi162Scf00712g00314, Peaxi162Scf00286g00646, Peaxi162Scf01276g00040, Peaxi162Scf00032g00171, Peaxi162Scf00004g04620,
Peaxi162Scf00419g00078, Peaxi162Scf00274g00748, Peaxi162Scf00188g01219, Peaxi162Scf00236g00054, Peaxi162Scf00439g00038, Peaxi162Scf00032g00151, Peaxi162Scf00003g04424, Peaxi162Scf00107g00039, Peaxi162Scf01187g00001, Peaxi162Scf00262g00044, Peaxi162Scf00015g01514, Peaxi162Scf00652g00036, Peaxi162Scf00105g01228, Peaxi162Scf00888g00113, Peaxi162Scf00286g00941, Peaxi162Scf00498g00218, Peaxi162Scf00135g00001, Peaxi162Scf00546g00536, Peaxi162Scf01305g00029, Peaxi162Scf03693g00010, Peaxi162Scf00045g00811, Peaxi162Scf00408g00019, Peaxi162Scf00304g01223, Peaxi162Scf00128g01232, Peaxi162Scf00135g00015,
Peaxi162Scf00032g02911, Peaxi162Scf01542g00010, Peaxi162Scf00299g00844, Peaxi162Scf00748g00096, Peaxi162Scf00002g00116, Peaxi162Scf00150g00218, Peaxi162Scf00774g00123, Peaxi162Scf00003g03549, Peaxi162Scf00636g00022, Peaxi162Scf00110g00226, Peaxi162Scf00536g00110, Peaxi162Scf00050g00205, Peaxi162Scf03271g00015, Peaxi162Scf00175g00067, Peaxi162Scf00047g02457, Peaxi162Scf00032g00147, Peaxi162Scf00089g01238, Peaxi162Scf00480g00814, Peaxi162Scf00176g00113, Peaxi162Scf00045g00541, Peaxi162Scf00111g00021, Peaxi162Scf00695g00009, Peaxi162Scf00770g00028, Peaxi162Scf00285g00428, Peaxi162Scf00032g00283,
Peaxi162Scf59595g00002, Peaxi162Scf00434g00114, Peaxi162Scf00024g02219, Peaxi162Scf00266g00716, Peaxi162Scf00002g00004, Peaxi162Scf00107g00910, Peaxi162Scf00965g00001, Peaxi162Scf00045g00083, Peaxi162Scf00965g00008, Peaxi162Scf00133g00128, Peaxi162Scf03271g00014, Peaxi162Scf00014g02122

Identifier: 50.1.13
Parent bin: Enzyme classification > EC_1 oxidoreductases
